# Xylene degradation - Arcticibacterium luteifluviistationis
KEGG pathway als00622
Organism: Arcticibacterium luteifluviistationis (Prokaryotes > Bacteria > Bacteroidota > Arcticibacterium)
Genes are placed on KEGG's reference pathway by orthology. The organism may not use every step.
Class: Metabolism > Xenobiotics biodegradation and metabolism

[Reactions]
  2-Hydroxy-2,4-pentadienoate => 4-Hydroxy-2-oxopentanoate. 2-Hydroxy-2,4-pentadienoate + H2O <=> 4-Hydroxy-2-oxopentanoate (R02601, EC 4.2.1.80). Catalysed by 2-keto-4-pentenoate hydratase: DJ013_14435.
